Lipoprotein biosynthesis (diacylglyceryl transfer) in Oceanobacillus bengalensis

Class: Protein modification. Proteins placed by automatic annotation (unreviewed entries).

Member: phosphatidylglycerol--prolipoprotein diacylglyceryl transferase (EC 2.5.1.145). Genes: lgt (D8M05_14295, A0A494YV26), lgt (D8M05_02210, A0A494Z6Q2)
  L-cysteinyl-[prolipoprotein] + a 1,2-diacyl-sn-glycero-3-phospho-(1'-sn-glycerol) = an S-1,2-diacyl-sn-glyceryl-L-cysteinyl-[prolipoprotein] + sn-glycerol 1-phosphate + H(+) [RHEA:56712]
